Galactose metabolism - Puccinia graminis
KEGG pathway pgr00052
Organism: Puccinia graminis (Eukaryotes > Fungi > Basidiomycetes > Pucciniomycetes)
Derived from the reference map by orthology, which does not show that the pathway is active here.
Class: Metabolism > Carbohydrate metabolism

Galactose degradation, Leloir pathway, galactose => alpha-D-glucose-1P (module M00632, complete in this genome):
1) D-Galactose <=> alpha-D-Galactose (R10619, EC 5.1.3.3). Catalysed by aldose 1-epimerase: PGTG_07754, PGTG_14634.
2) alpha-D-Galactose => alpha-D-Galactose 1-phosphate. ATP + alpha-D-Galactose <=> ADP + alpha-D-Galactose 1-phosphate (R01092, EC 2.7.1.6). Catalysed by galactokinase: PGTG_07973.
3) alpha-D-Galactose 1-phosphate + UDP-glucose <=> UDP-alpha-D-galactose + D-Glucose 1-phosphate. UDP-glucose + alpha-D-Galactose 1-phosphate <=> D-Glucose 1-phosphate + UDP-alpha-D-galactose (R00955, EC 2.7.7.12). Catalysed by UDPglucose--hexose-1-phosphate uridylyltransferase: PGTG_11040.
4) UDP-alpha-D-galactose <=> UDP-glucose. UDP-glucose <=> UDP-alpha-D-galactose (R00291, EC 5.1.3.2). Catalysed by UDP-glucose 4-epimerase: PGTG_06254, PGTG_14524.

Further reactions:
* UDP-alpha-D-galactose <=> UDP-alpha-D-galactofuranose (R00505, EC 5.4.99.9). Catalysed by UDP-galactopyranose mutase: PGTG_08259.
* D-Tagatose 6-phosphate <=> D-Tagatose 1,6-bisphosphate. D-Tagatose 6-phosphate + ATP <=> D-Tagatose 1,6-bisphosphate + ADP (R03236, EC 2.7.1.11). Catalysed by 6-phosphofructokinase 1: PGTG_05736.
* D-Tagatose 6-phosphate <=> D-Tagatose 1,6-bisphosphate. CTP + D-Tagatose 6-phosphate <=> CDP + D-Tagatose 1,6-bisphosphate (R03237, EC 2.7.1.11). Catalysed by 6-phosphofructokinase 1: PGTG_05736.
* D-Tagatose 6-phosphate <=> D-Tagatose 1,6-bisphosphate. UTP + D-Tagatose 6-phosphate <=> UDP + D-Tagatose 1,6-bisphosphate (R03238, EC 2.7.1.11). Catalysed by 6-phosphofructokinase 1: PGTG_05736.
* D-Tagatose 6-phosphate <=> D-Tagatose 1,6-bisphosphate. ITP + D-Tagatose 6-phosphate <=> IDP + D-Tagatose 1,6-bisphosphate (R03239, EC 2.7.1.11). Catalysed by 6-phosphofructokinase 1: PGTG_05736.
* alpha-D-Glucose <=> alpha-D-Glucose 6-phosphate. ATP + alpha-D-Glucose <=> ADP + alpha-D-Glucose 6-phosphate (R01786, EC 2.7.1.1). Catalysed by hexokinase: PGTG_17913, PGTG_18333, PGTG_20026, PGTG_21618, PGTG_21621.
* alpha-D-Galactosyl-(1->3)-1D-myo-inositol <=> D-Galactose + myo-Inositol. alpha-D-Galactosyl-(1->3)-1D-myo-inositol + H2O <=> myo-Inositol + D-Galactose (R01194, EC 3.2.1.22). Catalysed by alpha-galactosidase: PGTG_05910, PGTG_05915, PGTG_07144, PGTG_14781, PGTG_18216, PGTG_20771.
* Raffinose => Sucrose. Raffinose + H2O <=> D-Galactose + Sucrose (R01103, EC 3.2.1.22). Catalysed by alpha-galactosidase: PGTG_05910, PGTG_05915, PGTG_07144, PGTG_14781, PGTG_18216, PGTG_20771.
* Sucrose => D-Glucose + D-Fructose. Sucrose + H2O <=> D-Fructose + D-Glucose (R00801, EC 3.2.1.20, 3.2.1.26). Catalysed by alpha-glucosidase: PGTG_01888; beta-fructofuranosidase: PGTG_04816, PGTG_07938.
* Raffinose => Melibiose. Raffinose + H2O <=> Melibiose + D-Fructose (R02410, EC 3.2.1.26). Catalysed by beta-fructofuranosidase: PGTG_04816, PGTG_07938.
* Melibiose => D-Galactose + D-Glucose. Melibiose + H2O <=> D-Galactose + D-Glucose (R01101, EC 3.2.1.22). Catalysed by alpha-galactosidase: PGTG_05910, PGTG_05915, PGTG_07144, PGTG_14781, PGTG_18216, PGTG_20771.
* Stachyose => D-Galactose + Raffinose. Stachyose + H2O <=> Raffinose + D-Galactose (R03634, EC 3.2.1.22). Catalysed by alpha-galactosidase: PGTG_05910, PGTG_05915, PGTG_07144, PGTG_14781, PGTG_18216, PGTG_20771.
* Stachyose => D-Gal alpha 1->6D-Gal alpha 1->6D-Glucose. Stachyose + H2O <=> D-Gal alpha 1->6D-Gal alpha 1->6D-Glucose + D-Fructose (R03635, EC 3.2.1.26). Catalysed by beta-fructofuranosidase: PGTG_04816, PGTG_07938.
* D-Gal alpha 1->6D-Gal alpha 1->6D-Glucose => Melibiose + D-Galactose. D-Gal alpha 1->6D-Gal alpha 1->6D-Glucose + H2O <=> D-Galactose + Melibiose (R05549, EC 3.2.1.22). Catalysed by alpha-galactosidase: PGTG_05910, PGTG_05915, PGTG_07144, PGTG_14781, PGTG_18216, PGTG_20771.
* D-Glucose 1-phosphate <=> UDP-glucose. UTP + D-Glucose 1-phosphate <=> Diphosphate + UDP-glucose (R00289, EC 2.7.7.9). Catalysed by UTP--glucose-1-phosphate uridylyltransferase: PGTG_17649.
* D-Glucose 1-phosphate <=> alpha-D-Glucose 6-phosphate (R00959, EC 5.4.2.2). Catalysed by phosphoglucomutase: PGTG_06082, PGTG_13901.
* 3-beta-D-Galactosyl-sn-glycerol <=> Glycerol + D-Galactose. 3-beta-D-Galactosyl-sn-glycerol + H2O <=> D-Galactose + Glycerol (R01104, EC 3.2.1.22). Catalysed by alpha-galactosidase: PGTG_05910, PGTG_05915, PGTG_07144, PGTG_14781, PGTG_18216, PGTG_20771.
* Epimelibiose <=> D-Mannose + D-Galactose. Epimelibiose + H2O <=> D-Mannose + D-Galactose (R01329, EC 3.2.1.22). Catalysed by alpha-galactosidase: PGTG_05910, PGTG_05915, PGTG_07144, PGTG_14781, PGTG_18216, PGTG_20771.
* Melibiitol <=> D-Sorbitol + D-Galactose. Melibiitol + H2O <=> D-Sorbitol + D-Galactose (R02926, EC 3.2.1.22). Catalysed by alpha-galactosidase: PGTG_05910, PGTG_05915, PGTG_07144, PGTG_14781, PGTG_18216, PGTG_20771.

Modules complete in this genome:
* Galactose degradation, Leloir pathway, galactose => alpha-D-glucose-1P (M00632)
* UDP-Gal biosynthesis, Gal => UDP-Gal (M00554)
* UDP-Galf biosynthesis, UDP-Glc => UDP-Galf (M01004)
